Receptor: Slc4a11
Organism: Rattus norvegicus

Ligands in cell-cell communication lists:
1. Col8a1: listed by ConnectomeDB2025; inferred from the human pair; PMID 31691803
2. Col8a2: listed by ConnectomeDB2025; inferred from the human pair; PMID 31691803